Ether lipid biosynthesis in Emberiza fucata

Class: Glycerolipid metabolism. Proteins placed by automatic annotation (unreviewed entries).

Member: alkylglycerone-phosphate synthase (EC 2.5.1.26). Genes: Agps_0 (EMBFUC_R03202, A0A7K4V785), Agps_2 (EMBFUC_R03205, A0A7K4V7F9), Agps_1 (EMBFUC_R03204, A0A7K4V9L9)
  a long chain fatty alcohol + a 1-acylglycerone 3-phosphate = a 1-O-alkylglycerone 3-phosphate + a long-chain fatty acid + H(+) [RHEA:36171]
